Protein modification > phosphorylation > AGC kinase superfamily > PDK kinase
Arabidopsis thaliana, MapMan bin assignment (Mercator4 X4, Ensembl Plants 39)

Identifier: 18.8.6.2
Parent bin: Protein modification > phosphorylation > AGC kinase superfamily

Genes assigned to this bin (2):
- PDK1 (3'-phosphoinositide-dependent protein kinase 1)
- AT3G10540 (3-phosphoinositide-dependent protein kinase)
